Phytohormone action > signalling peptides > CRP (cysteine-rich-peptide) category > EPF/EPFL-peptide activity > EPF-peptide receptor (TMM)
Lolium perenne, MapMan bin assignment (PLAZA 5.0)

Identifier: 11.10.2.3.3
Parent bin: Phytohormone action > signalling peptides > CRP (cysteine-rich-peptide) category > EPF/EPFL-peptide activity

Genes assigned to this bin (2):
- V3.Lp_chr4_0G9058
- V3.Lp_chr3_0G13362
